RNA processing > RNA 3'-end processing > snRNA maturation > DSP snRNA processing complex > nuclease component CPSF73-I
Fragaria vesca, MapMan bin assignment (PLAZA 5.0)

Identifier: 16.3.2.1.5
Parent bin: RNA processing > RNA 3'-end processing > snRNA maturation > DSP snRNA processing complex

Genes assigned to this bin (2):
- FvH4_4g07000
- FvH4_5g28770
